Regulon: MYB121 targets
Species: Arabidopsis thaliana
Database: PlantRegMap
Transcription factor gene: AT3G30210
Family: MYB
Product: myb domain protein 121
Method: promoter scan with the factor's binding motif, no further support

Genes with the motif in their promoter (173):
AT2G34190 RS40 AT4G31100 PYR4 HON4 AT5G27170 cpHsc70-2 AT3G19340 AT1G74820 AT3G27570 STY46 AT1G31620 AT5G49860 AT1G54050 AT2G41150 AT3G06170 AT2G06845 AT5G10060 NYE1 AT3G22436 AT1G69030 AT5G37485 DAD2 AT5G53380 CYP96A11
AT1G15290 AT2G45750 ASIL1 PAD4 BASS2 AT5G66310 AT5G46150 AT4G17440 AT5G12040 ATERDJ3B AT3G13898 AT1G17910 AT5G47150 RAB8C AT5G14160 AT4G19270 AT5G14150 AT1G13350 AT1G22630 AT2G28940 RLP35 AT3G61010 SYP52 AT5G51950 UGT88A1
AT5G63740 AT4G02420 AT3G07710 ABCG18 ARR7 AT5G37870 AT2G43871 AT1G17960 VAP27-1 LYK2 AT5G18550 AT5G55950 AT3G10040 AT1G79990 HSP17.6A AT1G45170 AT4G29020 AGL24 XTH5 FLR1 AT1G05380 AT5G22670 AT1G64680 DL1E APO1
AT4G17430 AT5G44400 HEMD GLN1.3 AT1G50620 AT5G23840 NIP7;1 AT5G46200 RGE1 TRM9 ATGSTF13 AT3G15630 AT2G31141 AT1G70050 AT2G34910 SCRL27 AT1G28281 AT1G12000 AT1G07450 AT1G29500 AT5G38810 LCR2 AT2G05518 AT2G46550 AT3G16210
SSP4b PSRP2 AT1G75290 AT3G07010 SURF1 AT3G50250 AT5G61300 AT4G13860 AT5G47700 NUDT22 CYP81D5 ZIF1 ATMG00730 AT3G23300 SAUR68 CSTF77 VSP1 CASP5 AT1G12050 CIPK23 AT1G14688 AT2G43870 AT3G09010 SRO3 AT5G43100
AT3G07720 AT4G13000 AT1G09575 AT5G59105 AT1G45180 AT4G00695 LPR1 AHP3 AT3G02315 AT2G04865 AT2G03230 ATSAC1 AT2G13510 UGT89B1 AT2G42150 AT1G48280 iqd8 AT5G43403 MTHFR1 AT4G27570 PROPEP3 AT1G73530 LAP1 REME1 AT2G19960
CAB3 CYSD1 FT1 APX5 RBL1 AT2G44660 AT1G64190 CYP79B3 AT5G27967 AT5G06610 AT5G47710 HB52 AT2G04680 MKP2 AT3G16880 AT5G37490 AT5G35120 ATPXG2 AT5G29070 AT1G64370 SRP3 AT1G62240 AT1G06002
